Organism: Rattus norvegicus (translated from human by orthology)
Evidence: text mining, prediction, high-throughput screens or automatic expansion of pathway diagrams; not curated as such by hand

Text-mined or predicted regulation:
- Transcription factors without a cited paper, each regulates transcription of [this gene product]: A0A8I5ZMQ8, Egr1, Ets1, Fos, Gata3, Hnf4a, Tfap2c, Zfp263 [PAZAR, DoRothEA confidence D]; A6JIQ4, Bach2, Nfe2l1, Nfe2l2 [ReMap, DoRothEA confidence D]; A6JL80 [PAZAR, ReMap, DoRothEA confidence B]

Target: Ssc4d
Identifier: D3ZQH3